Organism: Takifugu bimaculatus. Proteins placed by automatic annotation (unreviewed entries).

Sub-pathway: dimethylallyl diphosphate from isopentenyl diphosphate
Step 1 of 1: isopentenyl-diphosphate Delta-isomerase (EC 5.3.3.2). Genes: fugu_016035 (A0A4Z2BW07)
  isopentenyl diphosphate = dimethylallyl diphosphate [RHEA:23284]

Pathway: dimethylallyl diphosphate biosynthesis (isoprenoid biosynthesis) in Takifugu bimaculatus.
